One subsystem of EMBL GEMs Aeromonas salmonicida subsp salmonicida A449, a genome-scale metabolic model of Aeromonas salmonicida subsp salmonicida A449: 3 reactions and 3 genes.
The model file names no subsystems; reactions are grouped by the subsystem or pathway that their identifiers have in BiGG, VMH, KEGG or MetaCyc, so a group may be only a fragment of its pathway.

1. Glycine C acetyltransferase  irreversible, EC 2.3.1.37
   L-2-Amino-3-oxobutanoate + CoA → Acetyl-CoA + Glycine  (cytosol)
   Genes: WP_005318148.1

2. L-allo-Threonine Aldolase, EC 4.1.2.5
   L-Allo-threonine → Acetaldehyde + Glycine  (cytosol)
   Genes: WP_005314978.1 or glyA [WP_005317611_1]

3. Threonine aldolase, EC 4.1.2.5
   L-Threonine → Acetaldehyde + Glycine  (cytosol)
   Genes: WP_005314978.1 or glyA [WP_005317611_1]

Genes: WP_005318148.1, WP_005314978.1, glyA

Subsystem: Glycine, serine, alanine, and threonine metabolism